CoA synthesis in Dysgonomonas gadei ATCC BAA 286
Subsystem of AGORA2 Dysgonomonas gadei ATCC BAA 286, a genome-scale metabolic model of Dysgonomonas gadei ATCC BAA 286, version 2.01. It holds 13 reactions and 12 genes.

- ATP + pantetheine ⇌ ADP + H+ + Pantetheine 4-phosphate in the cytosol. ATP:Pantothenate 4-Phosphotransferase (EC 2.7.1.33), encoded by 742766.3.3940_8.peg. MetaNetX MNXR5843.
- ATP + H+ + Pantetheine 4-phosphate → Dephospho-CoA + Diphosphate in the cytosol. Phosphopantetheine Adenylyltransferase (Ec 2.7.7.3), encoded by 742766.3.1246_15.peg or 742766.3.4045_16.peg. MetaNetX MNXR4514.
- ATP + Dephospho-CoA → ADP + CoA + H+ in the cytosol. Dephospho Coenzyme A Kinase (EC 2.7.1.24), encoded by 742766.3.2046_12.peg. Rhea 18248; KEGG R00130; MetaNetX MNXR97762.
- 2-Dehydropantoate ⇌ 3-methyl-2-oxobutanoate + formaldehyde in the cytosol. 2 dehydropantoate formaldehyde lyase 3 methyl 2 oxobutanoate forming, encoded by g.3127.peg.3858. MetaNetX MNXR7147.
- 3-methyl-2-oxobutanoate + H2O + 5,10-Methylenetetrahydrofolate → 2-Dehydropantoate + 5,6,7,8-Tetrahydrofolate in the cytosol. 3-methyl-2-oxobutanoate hydroxymethyltransferase (EC 2.1.2.11), encoded by 742766.3.1811.peg. MetaNetX MNXR3626.
- 2-Dehydropantoate + H+ + NADPH ⇌ NADP+ + (R)-Pantoate in the cytosol. 2 dehydropantoate 2 reductase (EC 1.1.1.169), encoded by g.3127.peg.2260 or g.3127.peg.4124 or g.3127.peg.4124. MetaNetX MNXR1788.
- beta-alanine + ATP + (R)-Pantoate → AMP + H+ + (R)-Pantothenate + Diphosphate in the cytosol. pantothenate synthase (EC 6.3.2.1), encoded by 742766.3.1259.peg. MetaNetX MNXR4088.
- ATP + (R)-Pantothenate → D-4-Phosphopantothenate + ADP + H+ in the cytosol. Pantothenate Kinase (EC 2.7.1.33), encoded by 742766.3.3940_8.peg. Rhea 16376; KEGG R03018; MetaNetX MNXR103050.
- D-4-Phosphopantothenate + ATP + L-cysteine → N-((R)-4-Phosphopantothenoyl)-L-cysteine + AMP + H+ + Diphosphate in the cytosol. Phosphopantothenate-Cysteine Ligase (EC 6.3.2.-, 6.3.2.5), encoded by 742766.3.peg.2823. Rhea 25159; KEGG R04230; MetaNetX MNXR103120.
- N-((R)-4-Phosphopantothenoyl)-L-cysteine + H+ → CO2 + Pantetheine 4-phosphate in the cytosol. Phosphopantothenoylcysteine Decarboxylase (EC 4.1.1.36), encoded by 742766.3.2823.peg. Rhea 16796; KEGG R03269; MetaNetX MNXR103098.
- D-4-Phosphopantothenate + CTP + L-cysteine → N-((R)-4-Phosphopantothenoyl)-L-cysteine + CMP + H+ + Diphosphate in the cytosol. (R)-4-Phosphopantothenate:L-Cysteine Ligase Ec:6.3.2.5, encoded by 742766.3.2823.peg. MetaNetX MNXR4400.
- apoprotein + CoA → acyl carrier protein + H+ + adenosine 3,5-bismonophosphate(4-) in the cytosol. acyl-carrier protein synthase (EC 2.7.8.7), no gene assigned. MetaNetX MNXR81542.
- acyl carrier protein + H2O → apoprotein + H+ + Pantetheine 4-phosphate in the cytosol. [acyl-carrier-protein] phosphodiesterase (EC 3.1.4.14), encoded by g.3127.peg.2118. MetaNetX MNXR81549.